1-deoxy-D-xylulose 5-phosphate biosynthesis in Ideonella livida

Class: Metabolic intermediate biosynthesis. Proteins placed by automatic annotation (unreviewed entries).

Sub-pathway: 1-deoxy-D-xylulose 5-phosphate from D-glyceraldehyde 3-phosphate and pyruvate
Step 1 of 1: 1-deoxy-D-xylulose-5-phosphate synthase (EC 2.2.1.7). Genes: dxs (G3A44_11085, A0A7C9PI74)
  D-glyceraldehyde 3-phosphate + pyruvate + H(+) = 1-deoxy-D-xylulose 5-phosphate + CO2 [RHEA:12605]
